L-isoleucine biosynthesis in Moesziomyces antarcticus

Class: Amino-acid biosynthesis. Proteins placed by automatic annotation (unreviewed entries).

Sub-pathway: 2-oxobutanoate from L-threonine
Step 1 of 1: threonine ammonia-lyase (EC 4.3.1.19). Genes: PSANT_00968 (A0A5C3FFV8)
  L-threonine = 2-oxobutanoate + NH4(+) [RHEA:22108]

Sub-pathway: L-isoleucine from 2-oxobutanoate
Step 1 of 4: acetolactate synthase (EC 2.2.1.6). Genes: PAN0_006d2960 (A0A081CDJ9)
  2 pyruvate + H(+) = (2S)-2-acetolactate + CO2 [RHEA:25249]
Step 3 of 4: dihydroxy-acid dehydratase (EC 4.2.1.9). Genes: PAN0_015d5148 (A0A081CJS8)
  (2R)-2,3-dihydroxy-3-methylbutanoate = 3-methyl-2-oxobutanoate + H2O [RHEA:24809]
  (2R,3R)-2,3-dihydroxy-3-methylpentanoate = (S)-3-methyl-2-oxopentanoate + H2O [RHEA:27694]
Step 3 of 4: dihydroxy-acid dehydratase (EC 4.2.1.9). Genes: PAN0_010c3985 (A0A081CGG9)
  (2R,3R)-2,3-dihydroxy-3-methylpentanoate = (S)-3-methyl-2-oxopentanoate + H2O [RHEA:27694]
  (2R)-2,3-dihydroxy-3-methylbutanoate = 3-methyl-2-oxobutanoate + H2O [RHEA:24809]

Not placed at a step:
Other members. Genes: PAN0_014d4868 (A0A081CIZ9), PAN0_020c5930 (A0A081CM05), PSANT_03079 (A0A5C3FLZ2), PSANT_03419 (A0A5C3FMT9), PSANT_05382 (A0A5C3FTC4), PSANT_05663 (A0A5C3FW80), PSANT_06757 (A0A5C3FXZ7)
